# Chromatin organisation > nucleosome remodeling > ISWI chromatin remodeling complexes > ISWI-CRA complex > component FHA

Organism: Arabidopsis thaliana
Source: MapMan bin assignment (MapMan store resource 532)

Genes assigned to this bin (2):
- AT3G07260 (SMAD/FHA domain-containing protein)
- FHA2 (SMAD/FHA domain-containing protein)

Identifier: 12.4.2.3.3
Parent bin: Chromatin organisation > nucleosome remodeling > ISWI chromatin remodeling complexes > ISWI-CRA complex
